MapMan bin: Amino acid metabolism > biosynthesis > glutamate family > histidine > histidinol-phosphate phosphatase
Species: Elaeis guineensis
Database: MapMan bin assignment (PLAZA 5.0)
Identifier: 4.1.1.2.8
Parent bin: Amino acid metabolism > biosynthesis > glutamate family > histidine

Genes assigned to this bin (1):
- p5.00_sc00036_p0208
